Organism: Erigeron canadensis
Source: MapMan bin assignment (PLAZA 5.0)

Bifunctional molybdopterin adenylyltransferase and molybdenumtransferase (1):
ECA247G1799

MapMan bin: Coenzyme metabolism > molybdenum cofactor biosynthesis > molybdenum ion insertion
Identifier: 7.1.3
Parent bin: Coenzyme metabolism > molybdenum cofactor biosynthesis
Child terms with annotated genes: Coenzyme metabolism > molybdenum cofactor biosynthesis > molybdenum ion insertion > bifunctional molybdopterin adenylyltransferase and molybdenumtransferase (CNX1) (1)
